A KEGG organism pathway
Organism: Gimesia panareensis (Prokaryotes > Bacteria > Planctomycetota > Gimesia)
Genes are placed on KEGG's reference pathway by orthology. The organism may not use every step.

## Reaction sequence 1 (genes listed for only part of it)
1) Pyruvate => (R)-2-Methylmalate. Reaction R07399. No gene is listed for this step.
2) (R)-2-Methylmalate <=> 2-Methylmaleate. (R)-2-Methylmalate <=> 2-Methylmaleate + H2O (R03896, EC 4.2.1.35). Catalysed by 3-isopropylmalate/(R)-2-methylmalate dehydratase large subunit: leuC (Pan110_30590); 3-isopropylmalate/(R)-2-methylmalate dehydratase small subunit: leuD1 (Pan110_30600).
3) 2-Methylmaleate <=> D-erythro-3-Methylmalate. 2-Methylmaleate + H2O <=> D-erythro-3-Methylmalate (R03898, EC 4.2.1.35). Catalysed by 3-isopropylmalate/(R)-2-methylmalate dehydratase large subunit: leuC; 3-isopropylmalate/(R)-2-methylmalate dehydratase small subunit: leuD1.
4) D-erythro-3-Methylmalate <=> 2-Oxobutanoate. 2-Oxobutanoate + CO2 + NADH + H+ <=> D-erythro-3-Methylmalate + NAD+ (R00994, EC 1.1.1.85). Catalysed by 3-isopropylmalate dehydrogenase: leuB (Pan110_29430).

## Further reactions
- Pyruvate => Parapyruvate. Parapyruvate <=> 2 Pyruvate (R00008, EC 4.1.3.17). Catalysed by 4-hydroxy-4-methyl-2-oxoglutarate aldolase: proA_3 (Pan110_49190).
- Pyruvate => (S)-2-Acetolactate. (S)-2-Acetolactate + CO2 <=> 2 Pyruvate (R00226, EC 2.2.1.6). Catalysed by acetolactate synthase I/II/III large subunit: ilvG (Pan110_58170); acetolactate synthase I/III small subunit: ilvH (Pan110_29640).
- Itaconate <=> Itaconyl-CoA. ATP + Itaconate + CoA <=> ADP + Orthophosphate + Itaconyl-CoA (R02404, EC 6.2.1.5). Catalysed by succinyl-CoA synthetase alpha subunit: sucD_1 (Pan110_13180); succinyl-CoA synthetase beta subunit: sucC (Pan110_13170).

This pathway is C5-Branched dibasic acid metabolism - Gimesia panareensis.
KEGG pathway gpn00660
Class: Metabolism > Carbohydrate metabolism
